NAD(+) biosynthesis in Zymobacter palmae

Class: Cofactor biosynthesis. Proteins placed by automatic annotation (unreviewed entries).

Sub-pathway: nicotinate D-ribonucleotide from nicotinate
Step 1 of 1: nicotinate phosphoribosyltransferase (EC 6.3.4.21). Genes: pncB (ZBT109_1818, A0A348HG12)
  5-phospho-alpha-D-ribose 1-diphosphate + nicotinate + ATP + H2O = nicotinate beta-D-ribonucleotide + ADP + phosphate + diphosphate [RHEA:36163]

Sub-pathway: deamido-NAD(+) from nicotinate D-ribonucleotide
Step 1 of 1: nicotinate-nucleotide adenylyltransferase (EC 2.7.7.18). Genes: nadD (ZBT109_1423, A0A348HEY1)
  nicotinate beta-D-ribonucleotide + ATP + H(+) = deamido-NAD(+) + diphosphate [RHEA:22860]

Sub-pathway: NAD(+) from deamido-NAD(+) (ammonia route)
Step 1 of 1: NAD(+) synthase (EC 6.3.1.5). Genes: nadE (ZBT109_1742, A0A348HFU0)
  deamido-NAD(+) + NH4(+) + ATP = AMP + diphosphate + NAD(+) + H(+) [RHEA:21188]
